# Chromatin organisation > nucleosome remodeling > ISWI chromatin remodeling complexes > ISWI-CDD complex > component DDW

Organism: Ananas comosus
Source: MapMan bin assignment (PLAZA 5.0)

Genes assigned to this bin (1):
- LOC109726659 (DDT domain-containing protein DDB_G0282237)

Identifier: 12.4.2.4.2
Parent bin: Chromatin organisation > nucleosome remodeling > ISWI chromatin remodeling complexes > ISWI-CDD complex
